XMP biosynthesis via de novo pathway in Poseidonibacter parvus

Class: Purine metabolism. Proteins placed by automatic annotation (unreviewed entries).

Sub-pathway: XMP from IMP
Step 1 of 1: IMP dehydrogenase (EC 1.1.1.205). Genes: guaB (LPB137_06565, A0A1P8KLW0)
  IMP + NAD(+) + H2O = XMP + NADH + H(+) [RHEA:11708]
